# Lipid metabolism > lipid trafficking > endoplasmic reticulum-plastid lipid transfer > TGD lipid importer complex > substrate binding component TGD2

Organism: Musa acuminata
Source: MapMan bin assignment (PLAZA 5.0)

Genes assigned to this bin (2):
- Ma08_g02660
- Ma10_g09320

Identifier: 5.8.2.2.2
Parent bin: Lipid metabolism > lipid trafficking > endoplasmic reticulum-plastid lipid transfer > TGD lipid importer complex
